Hexose metabolism in Ancylobacter aquaticus

Class: Carbohydrate metabolism. Proteins placed by automatic annotation (unreviewed entries).

Member: aldose 1-epimerase (EC 5.1.3.3). Genes: EV667_2701 (A0A4R1IDD2)
  alpha-D-glucose = beta-D-glucose [RHEA:10264]
